Reactions with no subsystem in Sphingomonas koreensis ABOJV
Subsystem of EMBL GEMs Sphingomonas koreensis ABOJV, a genome-scale metabolic model of Sphingomonas koreensis ABOJV. It holds 17 reactions and 13 genes.

1. Cysteine lyase (nadph)
   L-Cysteine + H+ + NADPH => L-Alanine + Hydrogen sulfide + NADP+  (cytosol)
   Genes: BRX40_RS11865 [WP_075151714_1]

2. Biomass reaction
   0.000215957 10-Formyltetrahydrofolate + 0.497466 L-Alanine + 0.000215957 S-Adenosyl-L-methionine + 0.286451 L-Arginine + 0.233442 L-Asparagine + 0.233442 L-Aspartate + 52.4155 ATP + 0.00504062 Calcium + 0.00504062 Chloride + 0.000557809 CoA + 9.68419e-05 Co2+ + 0.129292 CTP + 0.000686609 Cu2+ + 0.0886878 L-Cysteine + 0.0253397 DATP + 0.0261638 DCTP + 0.0261638 DGTP + 0.0253397 DTTP + 0.000215957 FAD + 0.00650293 Fe2+ + 0.00756142 Fe3+ + 0.254849 L-Glutamine + 0.254849 L-Glutamate + 0.59329 Glycine + 0.208303 GTP + 47.0666 H2O + 0.0917461 L-Histidine + 0.281354 L-Isoleucine + 0.189029 Potassium + 0.436303 L-Leucine + 0.332324 L-Lysine + 0.148832 L-Methionine + 0.00840103 Magnesium + 0.000215957 5,10-Methylenetetrahydrofolate + 0.000669178 Mn2+ + 9.68419e-05 Menaquinol 8 + 0.00177318 NAD+ + 0.000432883 NADP+ + 0.179414 L-Phenylalanine + 0.214074 L-Proline + 0.000215957 Pyridoxal 5'-phosphate + 0.000215957 Riboflavin + 0.208977 L-Serine + 0.004201 Sulfate + 0.000215957 5,6,7,8-Tetrahydrofolate + 0.000215957 Thiamine diphosphate + 0.245675 L-Threonine + 0.0550478 L-Tryptophan + 0.133541 L-Tyrosine + 0.0968419 Undecaprenyl-diphospho-N-acetylmuramoyl-(N-acetylglucosamine)-L-ala-D-glu-meso-2,6-diaminopimeloyl-D-ala-D-ala + 0.139553 UTP + 0.409798 L-Valine + 0.000330231 Zinc => 52.2462 ADP + 52.2462 H+ + 52.242 Phosphate + 0.749462 Diphosphate  (cytosol)

3. 3 hydroxyacyl CoA dehydratase  3 hydroxydodecanoyl CoA
   (S)-3-Hydroxydodecanoyl-CoA <=> H2O + Trans Dodec 2 enoyl CoA  (cytosol)
   Genes: BRX40_RS00290 [WP_075150274_1] or WP_083629179.1

4. NAD(P)H-flavin oxidoreductase, EC 1.5.1.39
   Reduced FMN + NADP+ => FMN + H+ + NADPH  (cytosol)
   Genes: BRX40_RS03050 [WP_075150632_1]

5. Glutaredoxin reductase, EC 1.8.4.2
   Glutaredoxin (oxidized) + 2 Reduced glutathione => Glutaredoxin (reduced) + Oxidized glutathione  (cytosol)
   Genes: grxC [WP_066574804_1] or grxD [WP_066579929_1]

6. 3 hydroxyacyl CoA dehydrogenase  acetoacetyl CoA
   Acetoacetyl-CoA + H+ + NADH <=> NAD+ + S 3 Hydroxybutyryl CoA  (cytosol)
   Genes: BRX40_RS05130 [WP_075150881_1]

7. 3 hydroxyacyl CoA dehydratase  3 hydroxybutanoyl CoA
   S 3 Hydroxybutyryl CoA <=> Crotonoyl-CoA + H2O  (cytosol)
   Genes: BRX40_RS00290 [WP_075150274_1] or WP_083629179.1

8. IMP cyclohydrolase, EC 3.5.4.10
   5-Formamido-1-(5-phospho-D-ribosyl)imidazole-4-carboxamide => H2O + IMP  (cytosol)
   Genes: purH [WP_075150730_1]

9. Acetohydroxy acid isomeroreductase, EC 1.1.1.86
   (S)-2-Acetolactate + H+ + NADPH => (R)-2,3-Dihydroxy-3-methylbutanoate + NADP+  (cytosol)
   Genes: ilvC [WP_066579941_1]

10. 3-ketoacyl-CoA thiolase, EC 2.3.1.9
   3-Oxohexanoyl-CoA + CoA => Acetyl-CoA + Butanoyl-CoA  (cytosol)
   Genes: BRX40_RS07695 [WP_075151199_1] or BRX40_RS17405 [WP_083629753_1]

11. 3-ketoacyl-CoA thiolase, EC 2.3.1.9
   3-Oxooctanoyl-CoA + CoA => Acetyl-CoA + Hexanoyl-CoA (n-C6:0CoA)  (cytosol)
   Genes: BRX40_RS17405 [WP_083629753_1]

12. 3-ketoacyl-CoA thiolase, EC 2.3.1.9
   3-Oxodecanoyl-CoA + CoA => Acetyl-CoA + Octanoyl-CoA (n-C8:0CoA)  (cytosol)
   Genes: BRX40_RS17405 [WP_083629753_1]

13. 3-ketoacyl-CoA thiolase, EC 2.3.1.9
   3-Oxododecanoyl-CoA + CoA => Acetyl-CoA + Decanoyl-CoA (n-C10:0CoA)  (cytosol)
   Genes: BRX40_RS17405 [WP_083629753_1]

14. 3-ketoacyl-CoA thiolase, EC 2.3.1.9
   3-Oxotetradecanoyl-CoA + CoA => Acetyl-CoA + Dodecanoyl-CoA (n-C12:0CoA)  (cytosol)
   Genes: BRX40_RS17405 [WP_083629753_1]

15. 3-ketoacyl-CoA thiolase, EC 2.3.1.9
   3-Oxohexadecanoyl-CoA + CoA => Acetyl-CoA + Tetradecanoyl-CoA (n-C14:0CoA)  (cytosol)
   Genes: BRX40_RS17405 [WP_083629753_1]

16. Phosphoglycerate kinase
   3-Phospho-D-glyceroyl phosphate + ADP <=> 3-Phospho-D-glycerate + ATP  (cytosol)
   Genes: BRX40_RS11185 [WP_075151628_1]

17. Succinyldiaminopimelate transaminase, EC 2.6.1.17
   L-Glutamate + N-Succinyl-2-L-amino-6-oxoheptanedioate => 2-Oxoglutarate + N-Succinyl-LL-2,6-diaminoheptanedioate  (cytosol)
   Genes: BRX40_RS20470 [WP_075152827_1]

Genes: BRX40_RS11865, BRX40_RS00290, WP_083629179.1, BRX40_RS03050, grxC, grxD, BRX40_RS05130, purH, ilvC, BRX40_RS07695, BRX40_RS17405, BRX40_RS11185, BRX40_RS20470